DNA damage response > homologous recombination repair (HR) > single-strand annealing (SSA) pathway > protein factor (RAD51D)
Brachypodium distachyon, MapMan bin assignment (PLAZA 5.0)

Identifier: 14.3.8.2
Parent bin: DNA damage response > homologous recombination repair (HR) > single-strand annealing (SSA) pathway

Genes assigned to this bin (1):
- LOC100827134 (DNA repair protein RAD51 homolog 4)
